Organism: Aequorivita lipolytica. Proteins placed by automatic annotation (unreviewed entries).

Sub-pathway: FAD from FMN
Step 1 of 1: FAD synthase (EC 2.7.7.2); riboflavin kinase (EC 2.7.1.26). Genes: ESV24_04610 (A0A5C6YT22)
  FMN + ATP + H(+) = FAD + diphosphate [RHEA:17237]
  riboflavin + ATP = FMN + ADP + H(+) [RHEA:14357]

Pathway: FAD biosynthesis (cofactor biosynthesis) in Aequorivita lipolytica.
